Methane metabolism - Mycolicibacterium farcinogenes
KEGG pathway mfg00680
Organism: Mycolicibacterium farcinogenes (Prokaryotes > Bacteria > Actinomycetota > Mycolicibacterium)
The steps and any description are KEGG's general ones. This genome's genes are matched to them by orthology.
Class: Metabolism > Energy metabolism

Methane is metabolized principally by methanotrophs and methanogens in the global carbon cycle. Methanotrophs consume methane as the only source of carbon, while methanogens produce methane as a metabolic byproduct. Methylotrophs, which are microorganisms that can obtain energy for growth by oxidizing one-carbon compounds, such as methanol and methane, are situated between methanotrophs and methanogens. Methanogens can obtain energy for growth by converting a limited number of substrates to methane under anaerobic conditions. Three types of methanogenic pathways are known: CO2 to methane, methanol to methane, and acetate to methane. Methanogens use 2-mercaptoethanesulfonate (CoM; coenzyme M) as the terminal methyl carrier in methanogenesis and have four enzymes for CoM biosynthesis. Coenzyme B-Coenzyme M heterodisulfide reductase (Hdr), requiring for the final reaction steps of methanogenic pathway, is divided into two types: cytoplasmic HdrABC in most methanogens and membrane-bound HdrED in Methanosarcina species. In methanotrophs and methyltrophs methane is oxidized to form formaldehyde, which is at the diverging point for further oxidation to CO2 for energy source and assimilation for biosynthesis. There are three pathways that convert formaldehyde to C2 or C3 compounds: serine pathway, ribulose monophosphate pathway, and xylulose monophosphate pathway. The first two pathways are found in prokaryotes and the third is found in yeast. As a special case of methylotrophs, various amines can be used as carbon sources in trimethylamine metabolism.

Serine biosynthesis, glycerate-3P => serine (module M00020, complete in this genome)
(1) 3-Phospho-D-glycerate => 3-Phosphonooxypyruvate. 3-Phospho-D-glycerate + NAD+ <=> 3-Phosphonooxypyruvate + NADH + H+ (R01513, EC 1.1.1.95). Catalysed by D-3-phosphoglycerate dehydrogenase / 2-oxoglutarate reductase: serA (K6L26_20905).
(2) 3-Phosphonooxypyruvate => O-Phospho-L-serine. O-Phospho-L-serine + 2-Oxoglutarate <=> 3-Phosphonooxypyruvate + L-Glutamate (R04173, EC 2.6.1.52). Catalysed by phosphoserine aminotransferase: serC (K6L26_06855).
(3) O-Phospho-L-serine => L-Serine. O-Phospho-L-serine + H2O <=> L-Serine + Orthophosphate (R00582, EC 3.1.3.3). Catalysed by phosphoserine phosphatase: serB (K6L26_21150).

F420 biosynthesis, archaea (module M00378, partly present)
(1) 5-Amino-6-(1-D-ribitylamino)uracil => 5-Amino-5-(4-hydroxybenzyl)-6-(D-ribitylimino)-5,6-dihydrouracil. 5-Amino-6-(1-D-ribitylamino)uracil + L-Tyrosine + S-Adenosyl-L-methionine <=> 5-Amino-5-(4-hydroxybenzyl)-6-(D-ribitylimino)-5,6-dihydrouracil + Iminoglycine + L-Methionine + 5'-Deoxyadenosine (R12161, EC 2.5.1.147). Catalysed by FO synthase: K6L26_09515.
(2) 5-Amino-5-(4-hydroxybenzyl)-6-(D-ribitylimino)-5,6-dihydrouracil => 7,8-Didemethyl-8-hydroxy-5-deazariboflavin. 5-Amino-5-(4-hydroxybenzyl)-6-(D-ribitylimino)-5,6-dihydrouracil + S-Adenosyl-L-methionine <=> 7,8-Didemethyl-8-hydroxy-5-deazariboflavin + Ammonia + L-Methionine + 5'-Deoxyadenosine (R12162, EC 4.3.1.32). Catalysed by FO synthase: K6L26_09515.
(3) New starting compound: (2S)-2-Phospholactate => (2S)-Lactyl-2-diphospho-5'-guanosine. (2S)-2-Phospholactate + GTP <=> (2S)-Lactyl-2-diphospho-5'-guanosine + Diphosphate (R09397, EC 2.7.7.68). Catalysed by 2-phospho-L-lactate/phosphoenolpyruvate guanylyltransferase: cofC (K6L26_20825).
(4) (2S)-Lactyl-2-diphospho-5'-guanosine + 7,8-Didemethyl-8-hydroxy-5-deazariboflavin => Coenzyme F420-0. 7,8-Didemethyl-8-hydroxy-5-deazariboflavin + (2S)-Lactyl-2-diphospho-5'-guanosine <=> Coenzyme F420-0 + GMP (R09398, EC 2.7.8.28). Catalysed by LPPG:FO 2-phospho-L-lactate transferase: cofD (K6L26_23195).
(5) Coenzyme F420-0 => Coenzyme F420-1. Coenzyme F420-0 + GTP + L-Glutamate <=> Coenzyme F420-1 + GDP + Orthophosphate (R09399, EC 6.3.2.31). Catalysed by dehydro coenzyme F420 reductase / coenzyme F420-0:L-glutamate ligase / coenzyme F420-1:gamma-L-glutamate ligase: K6L26_23200.
(6) Coenzyme F420-1 => Coenzyme F420. Coenzyme F420-1 + GTP + L-Glutamate <=> Coenzyme F420 + GDP + Orthophosphate (R09400, EC 6.3.2.34). Catalysed by dehydro coenzyme F420 reductase / coenzyme F420-0:L-glutamate ligase / coenzyme F420-1:gamma-L-glutamate ligase: K6L26_23200.

Formaldehyde assimilation, ribulose monophosphate pathway (module M00345, partly present)
(1) D-Ribulose 5-phosphate + Formaldehyde => D-arabino-Hex-3-ulose 6-phosphate. Reaction R05338. No gene is listed for this step.
(2) D-arabino-Hex-3-ulose 6-phosphate => D-Fructose 6-phosphate. Reaction R05339. No gene is listed for this step.
(3) D-Fructose 6-phosphate => D-Fructose 1,6-bisphosphate. ATP + D-Fructose 6-phosphate <=> ADP + D-Fructose 1,6-bisphosphate (R00756, EC 2.7.1.11). Catalysed by ATP-dependent phosphofructokinase / diphosphate-dependent phosphofructokinase: K6L26_20965.
(4) D-Fructose 1,6-bisphosphate <=> D-Glyceraldehyde 3-phosphate. D-Fructose 1,6-bisphosphate <=> Glycerone phosphate + D-Glyceraldehyde 3-phosphate (R01068, EC 4.1.2.13). Catalysed by fructose-bisphosphate aldolase, class I: K6L26_15875; fructose-bisphosphate aldolase, class II: fbaA (K6L26_28145).

Further reactions
  Glycine => L-Serine. 5,10-Methylenetetrahydrofolate + Glycine + H2O <=> Tetrahydrofolate + L-Serine (R00945, EC 2.1.2.1). Catalysed by glycine hydroxymethyltransferase: K6L26_08935.
  2-Phospho-D-glycerate <=> Phosphoenolpyruvate. 2-Phospho-D-glycerate <=> Phosphoenolpyruvate + H2O (R00658, EC 4.2.1.11). Catalysed by enolase 1/2/3: eno (K6L26_08260).
  Phosphoenolpyruvate => Oxaloacetate. Orthophosphate + Oxaloacetate <=> H2O + Phosphoenolpyruvate + CO2 (R00345, EC 4.1.1.31). Catalysed by phosphoenolpyruvate carboxylase: ppc (K6L26_17975).
  Oxaloacetate => (S)-Malate. (S)-Malate + NAD+ <=> Oxaloacetate + NADH + H+ (R00342, EC 1.1.1.37). Catalysed by malate dehydrogenase: K6L26_23415.
  5,10-Methylenetetrahydromethanopterin => 5-Methyl-5,6,7,8-tetrahydromethanopterin. 5,10-Methylenetetrahydromethanopterin + Reduced coenzyme F420 <=> 5-Methyl-5,6,7,8-tetrahydromethanopterin + Coenzyme F420 (R04464, EC 1.5.98.2). Catalysed by 5,10-methylenetetrahydromethanopterin reductase: K6L26_28525.
  Acetate <=> Acetyl phosphate. ATP + Acetate <=> ADP + Acetyl phosphate (R00315, EC 2.7.2.1). Catalysed by acetate kinase: K6L26_27975.
  Acetyl phosphate <=> Acetyl-CoA. Acetyl-CoA + Orthophosphate <=> CoA + Acetyl phosphate (R00230, EC 2.3.1.8). Catalysed by phosphate acetyltransferase: pta (K6L26_27980).
  Acetate <=> Acetyl-CoA. ATP + Acetate + CoA <=> AMP + Diphosphate + Acetyl-CoA (R00235, EC 6.2.1.1). Catalysed by acetyl-CoA synthetase: acs (K6L26_04540), K6L26_07015.
  (2R)-3-Sulfolactate => 3-Sulfopyruvate. (2R)-3-Sulfolactate + NAD+ <=> 3-Sulfopyruvate + NADH + H+ (R07136, EC 1.1.1.37). Catalysed by malate dehydrogenase: K6L26_23415.
  D-Fructose 1,6-bisphosphate => D-Fructose 6-phosphate. D-Fructose 1,6-bisphosphate + H2O <=> D-Fructose 6-phosphate + Orthophosphate (R00762, EC 3.1.3.11). Catalysed by fructose-1,6-bisphosphatase II: glpX (K6L26_08985).
  L-Serine => 5,10-Methylenetetrahydromethanopterin. L-Serine + 5,6,7,8-Tetrahydromethanopterin <=> 5,10-Methylenetetrahydromethanopterin + Glycine + H2O (R09099, EC 2.1.2.1). Catalysed by glycine hydroxymethyltransferase: K6L26_08935.
  2-Phospho-D-glycerate <=> 3-Phospho-D-glycerate (R01518, EC 5.4.2.11). Catalysed by 2,3-bisphosphoglycerate-dependent phosphoglycerate mutase: K6L26_26925.
  Phosphoenolpyruvate => Enolpyruvoyl-2-diphospho-5'-guanosine. Phosphoenolpyruvate + GTP <=> Enolpyruvoyl-2-diphospho-5'-guanosine + Diphosphate (R12646, EC 2.7.7.105). Catalysed by 2-phospho-L-lactate/phosphoenolpyruvate guanylyltransferase: cofC.
  Enolpyruvoyl-2-diphospho-5'-guanosine + 7,8-Didemethyl-8-hydroxy-5-deazariboflavin => Dehydro coenzyme F420-0. Enolpyruvoyl-2-diphospho-5'-guanosine + 7,8-Didemethyl-8-hydroxy-5-deazariboflavin <=> GMP + Dehydro coenzyme F420-0 (R12648, EC 2.7.8.28). Catalysed by LPPG:FO 2-phospho-L-lactate transferase: cofD.
  Dehydro coenzyme F420-0 => Coenzyme F420-0. Coenzyme F420-0 + FMN <=> Dehydro coenzyme F420-0 + Reduced FMN (R12720, EC 1.3.8.17). Catalysed by dehydro coenzyme F420 reductase / coenzyme F420-0:L-glutamate ligase / coenzyme F420-1:gamma-L-glutamate ligase: K6L26_23200.
  S-(Hydroxymethyl)glutathione => S-Formylglutathione. S-(Hydroxymethyl)glutathione + NAD+ <=> S-Formylglutathione + NADH + H+ (R06983, EC 1.1.1.284). Catalysed by S-(hydroxymethyl)glutathione dehydrogenase / alcohol dehydrogenase: K6L26_00310, K6L26_06080, K6L26_21720.
  Methylamine => N-Methyl-L-glutamate. Methylamine + L-Glutamate <=> Ammonia + N-Methyl-L-glutamate (R01586, EC 2.1.1.21). Catalysed by methylamine---glutamate N-methyltransferase subunit A: K6L26_03840; methylamine---glutamate N-methyltransferase subunit B: K6L26_03835; methylamine---glutamate N-methyltransferase subunit C: K6L26_03830.

Modules complete in this genome
  Serine biosynthesis, glycerate-3P => serine (M00020)
